UDP-alpha-D-xylose biosynthesis in Devosia elaeis

Class: Nucleotide-sugar biosynthesis. Proteins placed by automatic annotation (unreviewed entries).

Other members. Genes: A3840_05585 (A0A178I315)
